Glycogen biosynthesis in Desulfitobacterium dehalogenans ATCC 51507

Class: Glycan biosynthesis. Proteins placed by automatic annotation (unreviewed entries).

Member: glucose-1-phosphate adenylyltransferase (EC 2.7.7.27). Genes: glgC (Desde_2653, I4AAI5)
  alpha-D-glucose 1-phosphate + ATP + H(+) = ADP-alpha-D-glucose + diphosphate [RHEA:12120]
Member: starch synthase (EC 2.4.1.21). Genes: glgA (Desde_2651, I4AAI3)
  [(1->4)-alpha-D-glucosyl](n) + ADP-alpha-D-glucose = [(1->4)-alpha-D-glucosyl](n+1) + ADP + H(+) [RHEA:18189]
Other members. Genes: glgB (Desde_2655, I4AAI7)
